MapMan bin: Carbohydrate metabolism > nucleotide sugar biosynthesis > UDP-L-arabinose biosynthesis > UDP-L-arabinose mutase
Species: Brassica rapa
Database: MapMan bin assignment (PLAZA 5.0)
Identifier: 3.13.7.3
Parent bin: Carbohydrate metabolism > nucleotide sugar biosynthesis > UDP-L-arabinose biosynthesis

Genes assigned to this bin (12):
BraA02t05285Z BraA02t05330Z BraA03t10051Z BraA03t10109Z BraA03t11997Z BraA03t12454Z BraA03t12800Z BraA05t23150Z BraA10t44329Z BraA10t44401Z BraSC141t45614Z BraSC256t45929Z
